MapMan bin: Protein biosynthesis > ribosome biogenesis > small ribosomal subunit (SSU) > SSU processome > pre-40S ribosomal subunit nuclear export > protein kinase (RIO2)
Species: Aquilegia oxysepala
Database: MapMan bin assignment (PLAZA 5.0)
Identifier: 17.1.3.2.2.3
Parent bin: Protein biosynthesis > ribosome biogenesis > small ribosomal subunit (SSU) > SSU processome > pre-40S ribosomal subunit nuclear export

Genes assigned to this bin (1):
- Aqoxy2G00126
